EMBL GEMs Anabaena cylindrica PCC 7122: Anaplerotic Reactions
Organism: Anabaena cylindrica PCC 7122
4 reactions and 4 genes.
The model file names no subsystems; reactions are grouped by the subsystem or pathway that their identifiers have in BiGG, VMH, KEGG or MetaCyc, so a group may be only a fragment of its pathway.

- L-Malate + NADP+ -> CO2 + NADPH + Pyruvate in the cytosol. Malic enzyme (NADP) (EC 1.1.1.40), encoded by WP_015213179.1.
- H2O + Diphosphate -> H+ + 2 Phosphate in the cytosol. Inorganic diphosphatase (EC 3.6.1.1), encoded by WP_015213675.1 or WP_015215714.1.
- H2O + Inorganic triphosphate -> H+ + Phosphate + Diphosphate in the cytosol. Inorganic triphosphatase (EC 3.6.1.25), encoded by WP_015215714.1.
- CO2 + H2O + Phosphoenolpyruvate -> H+ + Oxaloacetate + Phosphate in the cytosol. Phosphoenolpyruvate carboxylase (EC 4.1.1.31), encoded by WP_015213188.1.

Genes: WP_015213179.1, WP_015213675.1, WP_015215714.1, WP_015213188.1